Pyrimidine biosynthesis in Pseudomonas putida KT2440

Genome GCF_000007565.2 (Gammaproteobacteria); 10 of 10 orthologous groups present.

- PyrB, Asparta (COG0540; Hte carbamoyltransferase, catalytic subunit): PP_RS26075 (WP_003249311.1, 334 aa)
- PyrC, Dihydroorotase (COG0418; EC 3.5.2.3): PP_RS05660 (WP_010952253.1, 348 aa)
- AllB, Dihydroorotase (COG0044; EC 3.5.2.3): PP_RS20980 (WP_049588266.1, 479 aa), PP_RS26080 (WP_010955564.1, 423 aa)
- PyrD, Dihydroorotate dehydrogenase (COG0167; EC 1.3.5.2): PP_RS10875 (WP_010953095.1, 340 aa), PP_RS20990 (WP_010954835.1, 424 aa)
- PyrE, Orotate phosphoribosyltransferase (COG0461; EC 2.4.2.10): PP_RS27570 (WP_003253405.1, 213 aa)
- PyrF, Orotidine-5'-phosphate decarboxylase (COG0284; EC 4.1.1.23): PP_RS09330 (WP_010952851.1, 233 aa)
- Adk, Adenylate kinase (COG0563; EC 2.7.4.3): PP_RS07760 (WP_004575467.1, 216 aa), PP_RS15505 (WP_010953895.1, 180 aa)
- PyrH, Uridylate kinase (COG0528; EC 2.7.4.22): PP_RS08220 (WP_003252294.1, 247 aa)
- Ndk, Nucleoside diphosphate kinase (COG0105; EC 2.7.4.6): PP_RS04495 (WP_003248526.1, 141 aa)
- PyrG, CTP synthase (UTP-ammonia lyase) (COG0504; EC 6.3.4.2): PP_RS08300 (WP_003252329.1, 542 aa)
